Organism: Solanum tuberosum
Source: MapMan bin assignment (Mercator4 v7, UniTato)

Genes assigned to this bin (1):
- Soltu.DM.04G000210

MapMan bin: Coenzyme metabolism > phylloquinone biosynthesis > multifunctional (MenC/MenD activities) protein *(PHYLLO)
Identifier: 7.16.3
Parent bin: Coenzyme metabolism > phylloquinone biosynthesis
